# Cell wall organisation > Casparian strip formation > SCHENGEN (SGN) signal transduction chain > regulatory peptide (CIF1/2)

Organism: Solanum lycopersicum
Source: MapMan bin assignment (MapMan store resource 539)

Genes assigned to this bin (1):
- LOC101246971 (protein CASPARIAN STRIP INTEGRITY FACTOR 1)

Identifier: 21.10.1.1
Parent bin: Cell wall organisation > Casparian strip formation > SCHENGEN (SGN) signal transduction chain
